Organism: Nocardia yunnanensis. Proteins placed by automatic annotation (unreviewed entries).

Sub-pathway: (S)-malate from isocitrate
Step 2 of 2: malate synthase (EC 2.3.3.9). Genes: glcB (D7D52_08165, A0A386Z9J7)
  glyoxylate + acetyl-CoA + H2O = (S)-malate + CoA + H(+) [RHEA:18181]

Pathway: glyoxylate cycle (carbohydrate metabolism) in Nocardia yunnanensis.
